MEDNIK syndrome
Mus musculus, Rat Genome Database disease ontology annotations

A syndrome characterized by mental retardation, enteropathy, deafness, peripheral neuropathy, ichthyosis, and keratoderma. It is cause by homozygous mutation in the AP1S1 gene on chromosome 7q22.

Identifier: DOID:0060483
Synonyms: AP1S1-RELATED CONDITION; EKV3; erythrokeratodermia variabilis 3; erythrokeratodermia variabilis, Kamouraska type; impaired intellectual development, enteropathy, deafness, peripheral neuropathy, ichthyosis, and keratoderma; MEDNIK
Parent terms: is a erythrokeratodermia variabilis; is a syndrome
Evidence codes: ISO sequence orthology

Genes annotated directly (1):
- Ap1s1 (adaptor protein complex AP-1, sigma 1): ISO from OMIM; ISO from ClinVar PMID:16199547; ISO PMID:19057675; 1 more
